GMP biosynthesis in Calycomorphotria hydatis

Class: Purine metabolism. Proteins placed by automatic annotation (unreviewed entries).

Sub-pathway: GMP from XMP (L-Gln route)
Step 1 of 1: GMP synthase (glutamine-hydrolyzing) (EC 6.3.5.2). Genes: guaA (V22_20650, A0A517T8W0)
  XMP + L-glutamine + ATP + H2O = GMP + L-glutamate + AMP + diphosphate + 2 H(+) [RHEA:11680]
